CDP-diacylglycerol biosynthesis in Hoylesella pleuritidis F0068

Class: Phospholipid metabolism. Proteins placed by automatic annotation (unreviewed entries).

Sub-pathway: CDP-diacylglycerol from sn-glycerol 3-phosphate
Step 3 of 3: phosphatidate cytidylyltransferase (EC 2.7.7.41). Genes: cdsA (HMPREF1218_1787, U2KLS3)
  a 1,2-diacyl-sn-glycero-3-phosphate + CTP + H(+) = a CDP-1,2-diacyl-sn-glycerol + diphosphate [RHEA:16229]
